Organism: Mycobacteroides abscessus ATCC 19977, genome GCF_000069185.1 (Actinomycetota); 8 of 9 orthologous groups of one pathway present.

- FolE, GTP cyclohydrolase I (COG0302; EC 3.5.4.16): MAB_RS02860 (WP_005113137.1, 204 aa)
- NIF3, GTP cyclohydrolase II (COG0327; EC 3.5.4.16): MAB_RS09745 (WP_005110434.1, 379 aa)
- PhoA, Alkaline phosphatase (COG1785; EC 3.1.3.1): MAB_RS00585 (WP_005086146.1, 519 aa)
- FolB, Dihydroneopterin aldolase (COG1539; EC 4.1.2.25): MAB_RS02870 (WP_005113138.1, 126 aa)
- FolK, 7,8-dihydro-6-hydroxymethylpterin-pyrophosphokinase (COG0801; EC 2.7.6.3): MAB_RS02875 (WP_005113139.1, 169 aa)
- FolP, Dihydropteroate synthase (COG0294; EC 2.5.1.15): MAB_RS02865 (WP_005086850.1, 350 aa), MAB_RS06950 (WP_005114102.1, 291 aa)
- FolC, Folylpolyglutamate synthase/Dihydrofolate synthase (COG0285; EC 6.3.2.12;EC 6.3.2.17): MAB_RS08275 (WP_005110172.1, 478 aa)
- FolA, Dihydrofolate reductase (COG0262; EC 1.5.1.3): MAB_RS15665 (WP_005057139.1, 163 aa)
Not found in this genome: FolE2 (COG1469)

Pathway or system: Folate biosynthesis.
